Urea degradation in Symbiodinium necroappetens

Class: Nitrogen metabolism. Proteins placed by automatic annotation (unreviewed entries).

Sub-pathway: CO(2) and NH(3) from urea (urease route)
Step 1 of 1: urease (EC 3.5.1.5). Genes: ureC (SNEC2469_LOCUS2476, A0A812JUI3)
  urea + 2 H2O + H(+) = hydrogencarbonate + 2 NH4(+) [RHEA:20557]
